Lipoprotein biosynthesis (diacylglyceryl transfer) in Paenibacillus cremeus

Class: Protein modification. Proteins placed by automatic annotation (unreviewed entries).

Member: phosphatidylglycerol--prolipoprotein diacylglyceryl transferase (EC 2.5.1.145). Genes: lgt (FPZ49_26890, A0A559K3W2), lgt (FPZ49_09685, A0A559KDY2)
  L-cysteinyl-[prolipoprotein] + a 1,2-diacyl-sn-glycero-3-phospho-(1'-sn-glycerol) = an S-1,2-diacyl-sn-glyceryl-L-cysteinyl-[prolipoprotein] + sn-glycerol 1-phosphate + H(+) [RHEA:56712]
